L-arginine biosynthesis in Cupriavidus nantongensis

Class: Amino-acid biosynthesis. Proteins placed by automatic annotation (unreviewed entries).

Sub-pathway: N(2)-acetyl-L-ornithine from L-glutamate
Step 1 of 4: amino-acid N-acetyltransferase (EC 2.3.1.1). Genes: argA (A2G96_15155, A0A142JLL3)
  L-glutamate + acetyl-CoA = N-acetyl-L-glutamate + CoA + H(+) [RHEA:24292]
Step 1 of 4: amino-acid N-acetyltransferase (EC 2.3.1.1); glutamate N-acetyltransferase (EC 2.3.1.35). Genes: argJ (A2G96_20130, A0A142JP73)
  L-glutamate + acetyl-CoA = N-acetyl-L-glutamate + CoA + H(+) [RHEA:24292]
  N(2)-acetyl-L-ornithine + L-glutamate = N-acetyl-L-glutamate + L-ornithine [RHEA:15349]
Step 2 of 4: acetylglutamate kinase (EC 2.7.2.8). Genes: argB (A2G96_02120, A0A142JEX2)
  N-acetyl-L-glutamate + ATP = N-acetyl-L-glutamyl 5-phosphate + ADP [RHEA:14629]
Step 3 of 4: N-acetyl-gamma-glutamyl-phosphate reductase (EC 1.2.1.38). Genes: argC (A2G96_02185, A0A142JEY3), argC (A2G96_23135, A0A142JRM1)
  N-acetyl-L-glutamate 5-semialdehyde + phosphate + NADP(+) = N-acetyl-L-glutamyl 5-phosphate + NADPH + H(+) [RHEA:21588]
Step 4 of 4: acetylornithine transaminase (EC 2.6.1.11). Genes: argD (A2G96_18975, A0A142JNK1)
  N(2)-acetyl-L-ornithine + 2-oxoglutarate = N-acetyl-L-glutamate 5-semialdehyde + L-glutamate [RHEA:18049]

Sub-pathway: carbamoyl phosphate from bicarbonate
Step 1 of 1: carbamoyl-phosphate synthase (glutamine-hydrolyzing) (EC 6.3.5.5). Genes: carA (A2G96_15655, A0A142JLU7)
  hydrogencarbonate + L-glutamine + 2 ATP + H2O = carbamoyl phosphate + L-glutamate + 2 ADP + phosphate + 2 H(+) [RHEA:18633]
  L-glutamine + H2O = L-glutamate + NH4(+) [RHEA:15889]
Step 1 of 1: carbamoyl-phosphate synthase (glutamine-hydrolyzing) (EC 6.3.5.5); carbamoyl-phosphate synthase (ammonia) (EC 6.3.4.16). Genes: carB (A2G96_15645, A0A142JLU5)
  hydrogencarbonate + L-glutamine + 2 ATP + H2O = carbamoyl phosphate + L-glutamate + 2 ADP + phosphate + 2 H(+) [RHEA:18633]
  hydrogencarbonate + NH4(+) + 2 ATP = carbamoyl phosphate + 2 ADP + phosphate + 2 H(+) [RHEA:18029]

Sub-pathway: L-arginine from L-ornithine and carbamoyl phosphate
Step 1 of 3: ornithine carbamoyltransferase (EC 2.1.3.3). Genes: A2G96_19170 (A0A142JNN9)
  carbamoyl phosphate + L-ornithine = L-citrulline + phosphate + H(+) [RHEA:19513]
Step 2 of 3: argininosuccinate synthase (EC 6.3.4.5). Genes: argG (A2G96_30875, A0A142JVL5)
  L-citrulline + L-aspartate + ATP = 2-(N(omega)-L-arginino)succinate + AMP + diphosphate + H(+) [RHEA:10932]
Step 3 of 3: argininosuccinate lyase (EC 4.3.2.1). Genes: argH (A2G96_18350, A0A142JN84)
  2-(N(omega)-L-arginino)succinate = fumarate + L-arginine [RHEA:24020]
